S-adenosyl-L-methionine biosynthesis in Soehngenia longivitae

Class: Amino-acid biosynthesis. Proteins placed by automatic annotation (unreviewed entries).

Sub-pathway: S-adenosyl-L-methionine from L-methionine
Step 1 of 1: methionine adenosyltransferase (EC 2.5.1.6). Genes: metK (E4100_06680, A0A4Z0D5E7), metK (E4100_00370, A0A4Z0D9N6)
  L-methionine + ATP + H2O = S-adenosyl-L-methionine + phosphate + diphosphate [RHEA:21080]
